Pathway: Histidine metabolism - Caldithrix abyssi
KEGG pathway caby00340
Organism: Caldithrix abyssi (Prokaryotes > Bacteria > Calditrichota > Caldithrix)
Derived from the reference map by orthology, which does not show that the pathway is active here.
Class: Metabolism > Amino acid metabolism

## Histidine biosynthesis, PRPP => histidine (module M00026, complete in this genome)
1) 5-Phospho-alpha-D-ribose 1-diphosphate <=> 1-(5-Phospho-D-ribosyl)-ATP. 1-(5-Phospho-D-ribosyl)-ATP + Diphosphate <=> ATP + 5-Phospho-alpha-D-ribose 1-diphosphate (R01071, EC 2.4.2.17). Catalysed by ATP phosphoribosyltransferase: hisG (Cabys_2382).
2) 1-(5-Phospho-D-ribosyl)-ATP => Phosphoribosyl-AMP. 1-(5-Phospho-D-ribosyl)-ATP + H2O <=> Phosphoribosyl-AMP + Diphosphate (R04035, EC 3.6.1.31). Catalysed by phosphoribosyl-AMP cyclohydrolase / phosphoribosyl-ATP pyrophosphohydrolase: hisI (Cabys_1990).
3) Phosphoribosyl-AMP => 5-(5-Phospho-D-ribosylaminoformimino)-1-(5-phosphoribosyl)-imidazole-4-carboxamide. Phosphoribosyl-AMP + H2O <=> 5-(5-Phospho-D-ribosylaminoformimino)-1-(5-phosphoribosyl)-imidazole-4-carboxamide (R04037, EC 3.5.4.19). Catalysed by phosphoribosyl-AMP cyclohydrolase / phosphoribosyl-ATP pyrophosphohydrolase: hisI.
4) 5-(5-Phospho-D-ribosylaminoformimino)-1-(5-phosphoribosyl)-imidazole-4-carboxamide <=> N-(5'-Phospho-D-1'-ribulosylformimino)-5-amino-1-(5''-phospho-D-ribosyl)-4-imidazolecarboxamide (R04640, EC 5.3.1.16). Catalysed by phosphoribosylformimino-5-aminoimidazole carboxamide ribotide isomerase: hisA (Cabys_1988).
5) N-(5'-Phospho-D-1'-ribulosylformimino)-5-amino-1-(5''-phospho-D-ribosyl)-4-imidazolecarboxamide => D-erythro-1-(Imidazol-4-yl)glycerol 3-phosphate. N-(5'-Phospho-D-1'-ribulosylformimino)-5-amino-1-(5''-phospho-D-ribosyl)-4-imidazolecarboxamide + L-Glutamine <=> D-erythro-1-(Imidazol-4-yl)glycerol 3-phosphate + 1-(5'-Phosphoribosyl)-5-amino-4-imidazolecarboxamide + L-Glutamate (R04558, EC 4.3.2.10). Catalysed by imidazole glycerol-phosphate synthase subunit HisF: hisF (Cabys_1989); imidazole glycerol-phosphate synthase subunit HisH: hisH (Cabys_2378).
6) D-erythro-1-(Imidazol-4-yl)glycerol 3-phosphate => 3-(Imidazol-4-yl)-2-oxopropyl phosphate. D-erythro-1-(Imidazol-4-yl)glycerol 3-phosphate <=> 3-(Imidazol-4-yl)-2-oxopropyl phosphate + H2O (R03457, EC 4.2.1.19). Catalysed by imidazoleglycerol-phosphate dehydratase / histidinol-phosphatase: Cabys_2379.
7) 3-(Imidazol-4-yl)-2-oxopropyl phosphate <=> L-Histidinol phosphate. L-Histidinol phosphate + 2-Oxoglutarate <=> 3-(Imidazol-4-yl)-2-oxopropyl phosphate + L-Glutamate (R03243, EC 2.6.1.9). Catalysed by histidinol-phosphate aminotransferase: hisC (Cabys_1724), hisC (Cabys_2380).
8) L-Histidinol phosphate => L-Histidinol. L-Histidinol phosphate + H2O <=> L-Histidinol + Orthophosphate (R03013, EC 3.1.3.15). Catalysed by imidazoleglycerol-phosphate dehydratase / histidinol-phosphatase: Cabys_2379; histidinol-phosphatase (PHP family): Cabys_637.
9) L-Histidinol => L-Histidinal. L-Histidinol + NAD+ <=> L-Histidinal + NADH + H+ (R03012, EC 1.1.1.23). Catalysed by histidinol dehydrogenase: hisD (Cabys_2381).
10) L-Histidinal => L-Histidine. L-Histidinal + H2O + NAD+ <=> L-Histidine + NADH + H+ (R01163, EC 1.1.1.23). Catalysed by histidinol dehydrogenase: hisD.

## Histidine degradation, histidine => N-formiminoglutamate => glutamate (module M00045, complete in this genome)
1) L-Histidine => Urocanate. L-Histidine <=> Urocanate + Ammonia (R01168, EC 4.3.1.3). Catalysed by histidine ammonia-lyase: hutH (Cabys_2998), Cabys_3144.
2) Urocanate => 4-Imidazolone-5-propanoate. 4-Imidazolone-5-propanoate <=> Urocanate + H2O (R02914, EC 4.2.1.49). Catalysed by urocanate hydratase: hutU (Cabys_1416).
3) 4-Imidazolone-5-propanoate => N-Formimino-L-glutamate. 4-Imidazolone-5-propanoate + H2O <=> N-Formimino-L-glutamate (R02288, EC 3.5.2.7). Catalysed by imidazolonepropionase: hutI (Cabys_337).
4) N-Formimino-L-glutamate => N-Formyl-L-glutamate. Reaction R02286. No gene is listed for this step.
5) N-Formyl-L-glutamate => L-Glutamate. Reaction R00525. No gene is listed for this step.
- Alternative to steps 4-5: N-Formimino-L-glutamate <=> L-Glutamate. 5-Formiminotetrahydrofolate + L-Glutamate <=> Tetrahydrofolate + N-Formimino-L-glutamate (R02287, EC 2.1.2.5). Catalysed by glutamate formiminotransferase / formiminotetrahydrofolate cyclodeaminase: Cabys_2265.

## Further reactions
- Imidazole-4-acetaldehyde => Imidazole-4-acetate. Imidazole-4-acetaldehyde + NAD+ + H2O <=> Imidazole-4-acetate + NADH + H+ (R04065, EC 1.2.1.3). Catalysed by aldehyde dehydrogenase (NAD+): Cabys_1691.

## Modules complete in this genome
- Histidine biosynthesis, PRPP => histidine (M00026)
- Histidine degradation, histidine => N-formiminoglutamate => glutamate (M00045)
